Isopentenyl diphosphate biosynthesis via DXP pathway in Acidaminobacter hydrogenoformans DSM 2784

Class: Isoprenoid biosynthesis. Proteins placed by automatic annotation (unreviewed entries).

Sub-pathway: isopentenyl diphosphate from 1-deoxy-D-xylulose 5-phosphate
Step 1 of 6: 1-deoxy-D-xylulose-5-phosphate reductoisomerase (EC 1.1.1.267). Genes: dxr (SAMN03080599_00445, A0A1G5RRX9)
  2-C-methyl-D-erythritol 4-phosphate + NADP(+) = 1-deoxy-D-xylulose 5-phosphate + NADPH + H(+) [RHEA:13717]
Step 2 of 6: 2-C-methyl-D-erythritol 4-phosphate cytidylyltransferase (EC 2.7.7.60). Genes: ispD (SAMN03080599_03228, A0A1G5S6I2)
  2-C-methyl-D-erythritol 4-phosphate + CTP + H(+) = 4-CDP-2-C-methyl-D-erythritol + diphosphate [RHEA:13429]
Step 3 of 6: 4-(cytidine 5'-diphospho)-2-C-methyl-D-erythritol kinase (EC 2.7.1.148). Genes: ispE (SAMN03080599_01591, A0A1G5RYA5)
  4-CDP-2-C-methyl-D-erythritol + ATP = 4-CDP-2-C-methyl-D-erythritol 2-phosphate + ADP + H(+) [RHEA:18437]
Step 4 of 6: 2-C-methyl-D-erythritol 2,4-cyclodiphosphate synthase (EC 4.6.1.12). Genes: ispF (SAMN03080599_03227, A0A1G5S6I8)
  4-CDP-2-C-methyl-D-erythritol 2-phosphate = 2-C-methyl-D-erythritol 2,4-cyclic diphosphate + CMP [RHEA:23864]
Step 5 of 6: (E)-4-hydroxy-3-methylbut-2-enyl-diphosphate synthase (flavodoxin) (EC 1.17.7.3). Genes: ispG (SAMN03080599_00443, A0A1G5RTU0)
  (2E)-4-hydroxy-3-methylbut-2-enyl diphosphate + oxidized [flavodoxin] + H2O + 2 H(+) = 2-C-methyl-D-erythritol 2,4-cyclic diphosphate + reduced [flavodoxin] [RHEA:43604]
Step 6 of 6: 4-hydroxy-3-methylbut-2-enyl diphosphate reductase (EC 1.17.7.4). Genes: ispH (SAMN03080599_00402, A0A1G5RRU2)
  isopentenyl diphosphate + 2 oxidized [2Fe-2S]-[ferredoxin] + H2O = (2E)-4-hydroxy-3-methylbut-2-enyl diphosphate + 2 reduced [2Fe-2S]-[ferredoxin] + 2 H(+) [RHEA:24488]
  dimethylallyl diphosphate + 2 oxidized [2Fe-2S]-[ferredoxin] + H2O = (2E)-4-hydroxy-3-methylbut-2-enyl diphosphate + 2 reduced [2Fe-2S]-[ferredoxin] + 2 H(+) [RHEA:24825]
